Fatty acid activation in Mycobacterium sinense 852014 51077 SCH5608930 a
Subsystem of EMBL GEMs Mycobacterium sinense 852014 51077 SCH5608930 a, a genome-scale metabolic model of Mycobacterium sinense 852014 51077 SCH5608930 a. It holds 6 reactions and 9 genes.
The model file names no subsystems; reactions are grouped by the subsystem or pathway that their identifiers have in BiGG, VMH, KEGG or MetaCyc, so a group may be only a fragment of its pathway.

1. Fatty acid  CoA ligase  hexadecanoate, EC 6.2.1.3
   ATP + CoA + Hexadecanoate (n-C16:0) => AMP + Palmitoyl-CoA (n-C16:0CoA) + Diphosphate  (cytosol)
   Genes: WP_064853344.1 or WP_064853502.1 or WP_064853775.1 or WP_064855389.1 or WP_064855970.1 or WP_064857002.1 or WP_064857227.1 or WP_082947094.1

2. Fatty acid  CoA ligase  hexadecenoate
   ATP + CoA + Hexadecenoate (n-C16:1) => AMP + Hexadecenoyl-CoA (n-C16:1CoA) + Diphosphate  (cytosol)
   Genes: WP_064853344.1 or WP_064853502.1 or WP_064857002.1 or WP_082947094.1

3. Fatty acid  CoA ligase  octadecanoate, EC 6.2.1.3
   ATP + CoA + Octadecanoate (n-C18:0) => AMP + Diphosphate + Stearoyl-CoA (n-C18:0CoA)  (cytosol)
   Genes: WP_064853344.1

4. Fatty acid  CoA ligase  octadecenoate
   ATP + CoA + Octadecenoate (n-C18:1) => AMP + Octadecenoyl-CoA (n-C18:1CoA) + Diphosphate  (cytosol)
   Genes: WP_064853344.1 or WP_064853502.1 or WP_064855682.1 or WP_064857002.1 or WP_082947094.1

5. Fatty-acid--CoA ligase
   ATP + CoA + Arachidic acid => AMP + Diphosphate + Arachidyl coenzyme A  (cytosol)
   Genes: WP_064853344.1

6. Fatty-acid--CoA ligase (octanoate), EC 6.2.1.3
   ATP + CoA + Octanoate (n-C8:0) => AMP + Octanoyl-CoA (n-C8:0CoA) + Diphosphate  (cytosol)
   Genes: WP_064853344.1 or WP_064853775.1 or WP_064855389.1

Genes: WP_064853344.1, WP_064853502.1, WP_064853775.1, WP_064855389.1, WP_064855970.1, WP_064857002.1, WP_064857227.1, WP_082947094.1, WP_064855682.1